UDP-alpha-D-xylose biosynthesis in Myroides odoratus

Class: Nucleotide-sugar biosynthesis. Proteins placed by automatic annotation (unreviewed entries).

Other members. Genes: arnA (NCTC11179_02763, A0A378U1W5)
